Cell wall organisation > cell wall proteins > expansin activities > beta-class expansin
Eragrostis curvula, MapMan bin assignment (PLAZA 5.0)

Identifier: 21.4.2.3
Parent bin: Cell wall organisation > cell wall proteins > expansin activities

Genes assigned to this bin (3):
- EJB05_51470
- EJB05_38614
- EJB05_20598
